Chloroalkane and chloroalkene degradation in Mycobacterium paragordonae
Subsystem of 1389713.6 (emmamglass/ProbioticsAndWomensHealth), a genome-scale metabolic model of Mycobacterium paragordonae. It holds 8 reactions and 54 genes.
The model file names no subsystems; reactions are grouped by the subsystem or pathway that their identifiers have in BiGG, VMH, KEGG or MetaCyc, so a group may be only a fragment of its pathway.
The model names genes by KEGG entries, such as bsol:FSW04_09560. These are probably homologs, not this organism's own genes.

- cis-1,3-Dichloropropene + H2O <-> H+ + Cl- + cis-3-Chloro-2-propene-1-ol in the cytosol. cis-1,3-Dichloropropene chlorohydrolase (EC 3.8.1.5), encoded by bsol:FSW04_09560 or mrh:MycrhN_3875 or mcht:MCHIJ_23020 or pbut:DTO10_25255 or mfj:MFLOJ_06360 or mkn:MKAN_04100 or ome:OLMES_3894 or samy:DB32_007926 or rbs:RHODOSMS8_00756.
- Dutch liquid + H2O <-> 2-Chloroethanol + H+ + Cl- in the cytosol. 1,2-Dichloroethane halidohydrolase (EC 3.8.1.5), encoded by bsol:FSW04_09560 or mrh:MycrhN_3875 or mcht:MCHIJ_23020 or pbut:DTO10_25255 or mfj:MFLOJ_06360 or mkn:MKAN_04100 or ome:OLMES_3894 or samy:DB32_007926 or rbs:RHODOSMS8_00756.
- trans-1,3-Dichloropropene + H2O <-> trans-3-Chloro-2-propene-1-ol + H+ + Cl- in the cytosol. trans-1,3-Dichloropropene chlorohydrolase (EC 3.8.1.5), encoded by bsol:FSW04_09560 or mrh:MycrhN_3875 or mcht:MCHIJ_23020 or pbut:DTO10_25255 or mfj:MFLOJ_06360 or mkn:MKAN_04100 or ome:OLMES_3894 or samy:DB32_007926 or rbs:RHODOSMS8_00756.
- cis-3-Chloro-2-propene-1-ol + NAD <-> cis-3-Chloroallyl aldehyde + NADH + H+ in the cytosol. cis-3-Chloro-2-propene-1-ol:NAD+ oxidoreductase (EC 1.1.1.1), encoded by cpi:Cpin_5047 or mll:B1R94_19835 or mva:Mvan_0443 or rer:RER_36780 or efl:EF62_0496 or pca:Pcar_2506 or mdx:BTO20_12475 or bts:Btus_1061 or lbj:LBJ_2359 or mhas:MHAS_03650 or mthn:4412656_03991 or aswu:HUW51_13725 or mcht:MCHIJ_20700 or bpe:BP0777 or nfa:NFA_35620 or mir:OCQ_50400 or mmi:MMAR_3163 or mpa:MAP_1613c or gpo:GPOL_c28920 or mit:OCO_26870 or pact:CA264_20025 or rpc:RPC_2974 or bxe:Bxe_B2357 or bxe:Bxe_C1266 or nic:DSQ20_09115 or mxe:MYXE_06840 or mfj:MFLOJ_41770.
- H2O + cis-3-Chloroallyl aldehyde -> cis-3-Chloroacrylic acid + 3 H+ in the cytosol. rxn06890 (EC 1.2.1.3), encoded by msa:Mycsm_04699 or mia:OCU_11780 or fre:Franean1_3281 or mkn:MKAN_09825 or mll:B1R94_13695 or bug:BC1001_5191 or mft:XA26_02710 or mkn:MKAN_05790 or mav:MAV_0713 or mmi:MMAR_0472 or mhad:B586_01640 or mir:OCQ_12480.
- 2-Chloroethanal + H2O + NAD <-> Chloroacetic acid + NADH + 2 H+ in the cytosol. Chloroacetaldehyde:NAD+ oxidoreductase (EC 1.2.1.-, 1.2.1.3), encoded by msa:Mycsm_04699 or mia:OCU_11780 or fre:Franean1_3281 or mkn:MKAN_09825 or mll:B1R94_13695 or bug:BC1001_5191 or mft:XA26_02710 or mkn:MKAN_05790 or mav:MAV_0713 or mmi:MMAR_0472 or mhad:B586_01640 or mir:OCQ_12480.
- 1,2-Ethanediol -> Ethylene oxide + H2O in the cytosol. ethylene oxide hydrolase (EC 3.3.2.10), encoded by sch:Sphch_3450 or tbh:Tbon_07320.
- Ethyne + H2O + ATP + H+ + Reducedferredoxin <-> Ethylene + ADP + Phosphate + Oxidizedferredoxin in the cytosol. Reduced Ferredoxin:Acetylene Oxidoreductase (Atp-Hydrolysing) (EC 1.18.6.1), encoded by cpat:CLPA_c33550 or geo:Geob_2455 or mig:Metig_1419 or mzi:HWN40_01995.

Genes: cpi:Cpin_5047, mll:B1R94_19835, mva:Mvan_0443, rer:RER_36780, efl:EF62_0496, pca:Pcar_2506, mdx:BTO20_12475, bts:Btus_1061, lbj:LBJ_2359, mhas:MHAS_03650, mthn:4412656_03991, aswu:HUW51_13725, mcht:MCHIJ_20700, bpe:BP0777, nfa:NFA_35620, mir:OCQ_50400, mmi:MMAR_3163, mpa:MAP_1613c, gpo:GPOL_c28920, mit:OCO_26870, pact:CA264_20025, rpc:RPC_2974, bxe:Bxe_B2357, bxe:Bxe_C1266, nic:DSQ20_09115, mxe:MYXE_06840, mfj:MFLOJ_41770, bsol:FSW04_09560, mrh:MycrhN_3875, mcht:MCHIJ_23020, pbut:DTO10_25255, mfj:MFLOJ_06360, mkn:MKAN_04100, ome:OLMES_3894, samy:DB32_007926, rbs:RHODOSMS8_00756, msa:Mycsm_04699, mia:OCU_11780, fre:Franean1_3281, mkn:MKAN_09825, mll:B1R94_13695, bug:BC1001_5191, mft:XA26_02710, mkn:MKAN_05790, mav:MAV_0713, mmi:MMAR_0472, mhad:B586_01640, mir:OCQ_12480, sch:Sphch_3450, tbh:Tbon_07320, cpat:CLPA_c33550, geo:Geob_2455, mig:Metig_1419, mzi:HWN40_01995